TRNA-queuosine biosynthesis in Corynebacterium resistens DSM 45100

Class: tRNA modification. Proteins placed by automatic annotation (unreviewed entries).

Member: tRNA-guanosine(34) preQ1 transglycosylase (EC 2.4.2.29). Genes: tgt (CRES_2085, F8E3B2)
  7-aminomethyl-7-carbaguanine + guanosine(34) in tRNA = 7-aminomethyl-7-carbaguanosine(34) in tRNA + guanine [RHEA:24104]
